# Pantothenate and CoA biosynthesis - Aminobacter aminovorans
KEGG pathway aak00770
Organism: Aminobacter aminovorans (Prokaryotes > Bacteria > Alphaproteobacteria > Aminobacter)
Genes are placed on KEGG's reference pathway by orthology. The organism may not use every step.
Class: Metabolism > Metabolism of cofactors and vitamins

[Pantothenate biosynthesis, valine/L-aspartate => pantothenate (module M00119, complete in this genome)]
1. L-Valine <=> 3-Methyl-2-oxobutanoic acid. L-Valine + 2-Oxoglutarate <=> 3-Methyl-2-oxobutanoic acid + L-Glutamate (R01214, EC 2.6.1.42). Catalysed by branched-chain amino acid aminotransferase: AA2016_2440, AA2016_4715.
2. 3-Methyl-2-oxobutanoic acid => 2-Dehydropantoate. 5,10-Methylenetetrahydrofolate + 3-Methyl-2-oxobutanoic acid + H2O <=> Tetrahydrofolate + 2-Dehydropantoate (R01226, EC 2.1.2.11). Catalysed by 3-methyl-2-oxobutanoate hydroxymethyltransferase: AA2016_2149, AA2016_3300.
3. 2-Dehydropantoate <=> (R)-Pantoate. (R)-Pantoate + NADP+ <=> 2-Dehydropantoate + NADPH + H+ (R02472, EC 1.1.1.169). Catalysed by 2-dehydropantoate 2-reductase: AA2016_5449.
4. New starting compound: L-Aspartate => beta-Alanine. L-Aspartate <=> beta-Alanine + CO2 (R00489, EC 4.1.1.11). Catalysed by aspartate 1-decarboxylase: AA2016_3995.
5. (R)-Pantoate + beta-Alanine => Pantothenate. ATP + (R)-Pantoate + beta-Alanine <=> AMP + Diphosphate + Pantothenate (R02473, EC 6.3.2.1). Catalysed by pantoate--beta-alanine ligase: AA2016_3299.

[Coenzyme A biosynthesis, pantothenate => CoA (module M00120, complete in this genome)]
1. Pantothenate => D-4'-Phosphopantothenate. ATP + Pantothenate <=> ADP + D-4'-Phosphopantothenate (R03018, EC 2.7.1.33). Catalysed by type I pantothenate kinase: AA2016_0775.
2. D-4'-Phosphopantothenate => (R)-4'-Phosphopantothenoyl-L-cysteine. CTP + D-4'-Phosphopantothenate + L-Cysteine <=> CMP + Diphosphate + (R)-4'-Phosphopantothenoyl-L-cysteine (R04231, EC 6.3.2.5). Catalysed by phosphopantothenoylcysteine decarboxylase / phosphopantothenate---cysteine ligase: AA2016_0117.
3. (R)-4'-Phosphopantothenoyl-L-cysteine => Pantetheine 4'-phosphate. (R)-4'-Phosphopantothenoyl-L-cysteine <=> Pantetheine 4'-phosphate + CO2 (R03269, EC 4.1.1.36). Catalysed by phosphopantothenoylcysteine decarboxylase / phosphopantothenate---cysteine ligase: AA2016_0117.
4. Pantetheine 4'-phosphate <=> Dephospho-CoA. ATP + Pantetheine 4'-phosphate <=> Diphosphate + Dephospho-CoA (R03035, EC 2.7.7.3). Catalysed by pantetheine-phosphate adenylyltransferase: AA2016_3731.
5. Dephospho-CoA => CoA. ATP + Dephospho-CoA <=> ADP + CoA (R00130, EC 2.7.1.24). Catalysed by dephospho-CoA kinase: AA2016_0798.

[Pyrimidine degradation, uracil => beta-alanine, thymine => 3-aminoisobutanoate (module M00046, complete in this genome)]
1. Uracil <=> 5,6-Dihydrouracil. 5,6-Dihydrouracil + NAD+ <=> Uracil + NADH + H+ (R00977, EC 1.3.1.1). Catalysed by dihydropyrimidine dehydrogenase (NAD+) subunit PreT: AA2016_2748; dihydropyrimidine dehydrogenase (NAD+) subunit PreA: AA2016_2749.
2. 5,6-Dihydrouracil => 3-Ureidopropionate. 5,6-Dihydrouracil + H2O <=> 3-Ureidopropionate (R02269, EC 3.5.2.2). Catalysed by dihydropyrimidinase: AA2016_2756.
3. 3-Ureidopropionate => beta-Alanine. 3-Ureidopropionate + H2O <=> beta-Alanine + CO2 + Ammonia (R00905, EC 3.5.1.6). Catalysed by beta-ureidopropionase / N-carbamoyl-L-amino-acid hydrolase: AA2016_2755.
4. New starting compound: Thymine => (R)-5,6-Dihydrothymine. (R)-5,6-Dihydrothymine + NAD+ <=> Thymine + NADH + H+ (R11026, EC 1.3.1.1). Catalysed by dihydropyrimidine dehydrogenase (NAD+) subunit PreT: AA2016_2748; dihydropyrimidine dehydrogenase (NAD+) subunit PreA: AA2016_2749.
5. (R)-5,6-Dihydrothymine => (R)-3-Ureidoisobutyrate. (R)-5,6-Dihydrothymine + H2O <=> (R)-3-Ureidoisobutyrate (R03055, EC 3.5.2.2). Catalysed by dihydropyrimidinase: AA2016_2756.
6. (R)-3-Ureidoisobutyrate => (R)-3-Amino-2-methylpropanoate. (R)-3-Ureidoisobutyrate + H2O <=> (R)-3-Amino-2-methylpropanoate + CO2 + Ammonia (R04666, EC 3.5.1.6). Catalysed by beta-ureidopropionase / N-carbamoyl-L-amino-acid hydrolase: AA2016_2755.

[Further reactions]
3-Aminopropanal => beta-Alanine. 3-Aminopropanal + NAD+ + H2O <=> beta-Alanine + NADH + H+ (R00904, EC 1.2.1.3). Catalysed by aldehyde dehydrogenase (NAD+): AA2016_0470, AA2016_1131, AA2016_1866, AA2016_4111, AA2016_5420, AA2016_6178.
Pantetheine 4'-phosphate <=> Dephospho-CoA. Dephospho-CoA + H2O <=> Pantetheine 4'-phosphate + AMP (R03036, EC 3.6.1.9). Catalysed by nucleoside triphosphate diphosphatase: AA2016_3769.
CoA + Apo-[acyl-carrier protein] => Acyl-carrier protein + Adenosine 3',5'-bisphosphate. CoA + Apo-[acyl-carrier protein] <=> Adenosine 3',5'-bisphosphate + Acyl-carrier protein (R01625, EC 2.7.8.7). Catalysed by holo-[acyl-carrier protein] synthase: AA2016_4630.
Pyruvate => (S)-2-Acetolactate. (S)-2-Acetolactate + CO2 <=> 2 Pyruvate (R00226, EC 2.2.1.6). Catalysed by acetolactate synthase I/II/III large subunit: AA2016_0678, AA2016_1181, AA2016_2765, AA2016_2867, AA2016_5654, AA2016_6156; acetolactate synthase I/III small subunit: AA2016_2868.
(S)-2-Acetolactate => (R)-2,3-Dihydroxy-3-methylbutanoate. (R)-2,3-Dihydroxy-3-methylbutanoate + NADP+ <=> (S)-2-Acetolactate + NADPH + H+ (R04439, EC 1.1.1.86). Catalysed by ketol-acid reductoisomerase: AA2016_2890.
(R)-2,3-Dihydroxy-3-methylbutanoate => 3-Methyl-2-oxobutanoic acid. (R)-2,3-Dihydroxy-3-methylbutanoate <=> 3-Methyl-2-oxobutanoic acid + H2O (R04441, EC 4.2.1.9). Catalysed by dihydroxy-acid dehydratase: AA2016_0563.
Pantetheine => Pantetheine 4'-phosphate. ATP + Pantetheine <=> ADP + Pantetheine 4'-phosphate (R02971, EC 2.7.1.33). Catalysed by type I pantothenate kinase: AA2016_0775.
N-((R)-Pantothenoyl)-L-cysteine => (R)-4'-Phosphopantothenoyl-L-cysteine. ATP + N-((R)-Pantothenoyl)-L-cysteine <=> ADP + (R)-4'-Phosphopantothenoyl-L-cysteine (R04391, EC 2.7.1.33). Catalysed by type I pantothenate kinase: AA2016_0775.

[Modules complete in this genome]
Valine/isoleucine biosynthesis, pyruvate => valine / 2-oxobutanoate => isoleucine (M00019)
Pyrimidine degradation, uracil => beta-alanine, thymine => 3-aminoisobutanoate (M00046)
Pantothenate biosynthesis, valine/L-aspartate => pantothenate (M00119)
Coenzyme A biosynthesis, pantothenate => CoA (M00120)
